Organism: Oryza longistaminata

Inferred computationally, by protein orthology, from the curated rice pathway; names of forms and residue numbers follow that pathway's proteins.

Steps:

1. pinocembrin chalcone->(2S)-pinocembrin
Equation: pinocembrin chalcone -> (2S)-pinocembrin
Location: cytosol
Catalysed by: chalcone isomerase 3, chalcone isomerase activity (EC 5.5.1.6)
Where:
  chalcone isomerase 3 = any of KN541253.1_FG002, AMDW01038330.1_FG001

Genes (2): AMDW01038330.1_FG001, KN541253.1_FG002

These steps make up the pathway: Pinobanksin biosynthesis
Plant Reactome R-OLO-1119513; GO: flavonoid biosynthetic process (GO:0009813)

Parent pathway: Secondary metabolism